Pathway: Homologous recombination - Planococcus donghaensis
KEGG pathway pdg03440
Organism: Planococcus donghaensis (Prokaryotes > Bacteria > Bacilli > Planococcus)
Projected from a reference pathway through KEGG orthologs, so not all of it need apply to this organism.
Class: Genetic Information Processing > Replication and repair

Genes
BCM40_09370: single-stranded-DNA-specific exonuclease RecJ [K07462; EC 3.1.-.-]
BCM40_00190: single-stranded DNA-binding protein [K03111]
BCM40_03280: hypothetical protein [K03111]
BCM40_00085: DNA replication/repair protein RecF [K03629]
BCM40_09070: DNA repair protein RecO [K03584]
BCM40_16010: recombination protein RecR [K06187]
BCM40_05930: recombinase RecA [K03553]
BCM40_09880: DNA polymerase I [K02335; EC 2.7.7.7]
BCM40_09410: Holliday junction DNA helicase RuvA [K03550]
BCM40_09405: Holliday junction DNA helicase RuvB [K03551; EC 5.6.2.4]
BCM40_05605: ATP-dependent DNA helicase RecG [K03655; EC 5.6.2.4]
BCM40_09295: hypothetical protein [K03581; EC 3.1.11.5]
BCM40_09960: DNA polymerase III subunit alpha [K02337; EC 2.7.7.7]
polC (BCM40_05790): PolC-type DNA polymerase III [K03763; EC 2.7.7.7]
BCM40_00095: DNA polymerase III subunit beta [K02338; EC 2.7.7.7]
BCM40_16020: DNA polymerase III subunit gamma/tau [K02343; EC 2.7.7.7]
BCM40_09175: DNA polymerase III subunit delta [K02340; EC 2.7.7.7]
BCM40_15965: DNA polymerase III subunit delta' [K02341; EC 2.7.7.7]
BCM40_04505: DNA polymerase III subunit epsilon [K02342; EC 2.7.7.7]
BCM40_05535: primosomal protein N' [K04066; EC 5.6.2.4]
